Pathway: Cyanoamino acid metabolism - Roseomonas fluvialis
KEGG pathway rfl00460
Organism: Roseomonas fluvialis (Prokaryotes > Bacteria > Alphaproteobacteria > Roseomonas)
The steps and any description are KEGG's general ones. This genome's genes are matched to them by orthology.
Only part of this genome's gene assignments is listed here.
Class: Metabolism > Metabolism of other amino acids

Reactions
- L-Asparagine => L-Aspartate. L-Asparagine + H2O <=> L-Aspartate + Ammonia (R00485, EC 3.5.1.1). Catalysed by L-asparaginase: ansA (Rmf_18640), ansB (Rmf_38590).
- 3-Cyano-L-alanine => gamma-Glutamyl-beta-cyanoalanine. 3-Cyano-L-alanine + L-Glutamate <=> gamma-Glutamyl-beta-cyanoalanine + H2O (R03970, EC 2.3.2.2). Catalysed by gamma-glutamyltranspeptidase / glutathione hydrolase: Rmf_13270, ggt_1 (Rmf_20450), Rmf_22900, ggt_2 (Rmf_26810), ggt_3 (Rmf_26980), ggt_4 (Rmf_27240), Rmf_28930, Rmf_36140, Rmf_48620.
- 3-Aminopropiononitrile => gamma-Glutamyl-beta-aminopropiononitrile. 3-Aminopropiononitrile + L-Glutamate <=> gamma-Glutamyl-beta-aminopropiononitrile + H2O (R03971, EC 2.3.2.2). Catalysed by gamma-glutamyltranspeptidase / glutathione hydrolase: Rmf_13270, ggt_1, Rmf_22900, ggt_2, ggt_3, ggt_4, Rmf_28930, Rmf_36140, Rmf_48620.
- Glycine <=> L-Serine. 5,10-Methylenetetrahydrofolate + Glycine + H2O <=> Tetrahydrofolate + L-Serine (R00945, EC 2.1.2.1). Catalysed by glycine hydroxymethyltransferase: glyA (Rmf_19370).
